Vesicle trafficking > post-Golgi trafficking > vesicle tethering > RAB-GTPase membrane association > RAB-GDI displacement factor (GDF) activities
Beta vulgaris, MapMan bin assignment (PLAZA 5.0)

Identifier: 22.3.4.4.3
Parent bin: Vesicle trafficking > post-Golgi trafficking > vesicle tethering > RAB-GTPase membrane association
Child terms with annotated genes: Vesicle trafficking > post-Golgi trafficking > vesicle tethering > RAB-GTPase membrane association > RAB-GDI displacement factor (GDF) activities > A-class Rab-GDF protein (1); Vesicle trafficking > post-Golgi trafficking > vesicle tethering > RAB-GTPase membrane association > RAB-GDI displacement factor (GDF) activities > B-G-class Rab-GDF protein (7); Vesicle trafficking > post-Golgi trafficking > vesicle tethering > RAB-GTPase membrane association > RAB-GDI displacement factor (GDF) activities > H-class Rab-GDF protein (1)

Vesicle trafficking > post-Golgi trafficking > vesicle tethering > RAB-GTPase membrane association > RAB-GDI displacement factor (GDF) activities > A-class Rab-GDF protein (1):
EL10Ac5g11537

Vesicle trafficking > post-Golgi trafficking > vesicle tethering > RAB-GTPase membrane association > RAB-GDI displacement factor (GDF) activities > B-G-class Rab-GDF protein (7):
EL10Ac2g04908, EL10Ac4g09164, EL10Ac5g12486, EL10Ac7g15777, EL10Ac7g15923, EL10Ac7g18237, EL10Ac8g19233

Vesicle trafficking > post-Golgi trafficking > vesicle tethering > RAB-GTPase membrane association > RAB-GDI displacement factor (GDF) activities > H-class Rab-GDF protein (1):
EL10Ac4g08225
